Organism: Campylobacter hyointestinalis subsp. hyointestinalis. Proteins placed by automatic annotation (unreviewed entries).

Sub-pathway: 7,8-diaminononanoate from 8-amino-7-oxononanoate (SAM route)
Step 1 of 1: adenosylmethionine--8-amino-7-oxononanoate transaminase (EC 2.6.1.62). Genes: bioA (ERS686654_01641, A0A0S4SIP4)
  (8S)-8-amino-7-oxononanoate + S-adenosyl-L-methionine = S-adenosyl-4-methylsulfanyl-2-oxobutanoate + (7R,8S)-7,8-diammoniononanoate [RHEA:16861]

Sub-pathway: biotin from 7,8-diaminononanoate
Step 1 of 2: dethiobiotin synthase (EC 6.3.3.3). Genes: bioD (ERS686654_01496, A0A0S4SCK8)
  (7R,8S)-7,8-diammoniononanoate + CO2 + ATP = (4R,5S)-dethiobiotin + ADP + phosphate + 3 H(+) [RHEA:15805]
Step 2 of 2: biotin synthase (EC 2.8.1.6). Genes: bioB (ERS686654_02142, A0A0S4T167)
  (4R,5S)-dethiobiotin + (sulfur carrier)-SH + 2 reduced [2Fe-2S]-[ferredoxin] + 2 S-adenosyl-L-methionine = (sulfur carrier)-H + biotin + 2 5'-deoxyadenosine + 2 L-methionine + 2 oxidized [2Fe-2S]-[ferredoxin] [RHEA:22060]

Pathway: biotin biosynthesis (cofactor biosynthesis) in Campylobacter hyointestinalis subsp. hyointestinalis.
